# Nicotinate and nicotinamide metabolism - Mesocricetus auratus (golden hamster)
KEGG pathway maua00760
Organism: Mesocricetus auratus (golden hamster) (Eukaryotes > Animals > Mammals > Rodents)
Projected from a reference pathway through KEGG orthologs, so not all of it need apply to this organism.
Class: Metabolism > Metabolism of cofactors and vitamins

## NAD biosynthesis, aspartate => quinolinate => NAD (module M00115, partly present)
1. L-Aspartate => Iminoaspartate. L-Aspartate + NAD+ <=> Iminoaspartate + NADH + H+ (R07410, EC 1.4.1.21). Catalysed by aspartate dehydrogenase: Aspdh (101836570). Alternatively: L-Aspartate + NADP+ <=> Iminoaspartate + NADPH + H+ (R07407, EC 1.4.1.21). Catalysed by aspartate dehydrogenase: Aspdh.
2. Iminoaspartate => Quinolinate. Reaction R04292. No gene is listed for this step.
3. Quinolinate => Nicotinate D-ribonucleotide. Nicotinate D-ribonucleotide + Diphosphate + CO2 <=> Quinolinate + 5-Phospho-alpha-D-ribose 1-diphosphate (R03348, EC 2.4.2.19). Catalysed by nicotinate-nucleotide pyrophosphorylase (carboxylating): Qprt (101841755).
4. Nicotinate D-ribonucleotide <=> Deamino-NAD+. ATP + Nicotinate D-ribonucleotide <=> Diphosphate + Deamino-NAD+ (R03005, EC 2.7.7.1, 2.7.7.18). Catalysed by nicotinamide mononucleotide adenylyltransferase: Nmnat2 (101830328), Nmnat1 (101831515), Nmnat3 (101837988).
5. Deamino-NAD+ => NAD+. ATP + Deamino-NAD+ + L-Glutamine + H2O <=> AMP + Diphosphate + NAD+ + L-Glutamate (R00257, EC 6.3.5.1). Catalysed by NAD+ synthase (glutamine-hydrolysing): Nadsyn1 (101822699).

## Further reactions
  Nicotinate D-ribonucleotide <=> Nicotinate. Nicotinate D-ribonucleotide + Diphosphate + ADP + Orthophosphate <=> Nicotinate + 5-Phospho-alpha-D-ribose 1-diphosphate + ATP + H2O + H+ (R01724, EC 6.3.4.21). Catalysed by nicotinate phosphoribosyltransferase: Naprt (101824652).
  Nicotinate D-ribonucleotide => Nicotinate D-ribonucleoside. Nicotinate D-ribonucleotide + H2O <=> Nicotinate D-ribonucleoside + Orthophosphate (R03346, EC 3.1.3.5). Catalysed by 5'-nucleotidase: Nt5c (101822564), Nt5m (101829056), 101835181, Nt5c1a (101839337), Nt5c2 (106022906); 5'-nucleotidase: Nt5e (101831937).
  Nicotinate D-ribonucleoside <=> Nicotinate. Nicotinate D-ribonucleoside + Orthophosphate <=> Nicotinate + alpha-D-Ribose 1-phosphate + H+ (R02295, EC 2.4.2.1). Catalysed by purine-nucleoside phosphorylase: Pnp (101828969).
  Nicotinate D-ribonucleoside => Nicotinate D-ribonucleotide. Nicotinate D-ribonucleotide + ADP <=> Nicotinate D-ribonucleoside + ATP (R03347, EC 2.7.1.173). Catalysed by nicotinamide/nicotinate riboside kinase: Nmrk1 (101824028), Nmrk2 (101837195).
  Deamino-NAD+ => Nicotinate D-ribonucleotide. Deamino-NAD+ + H2O <=> AMP + Nicotinate D-ribonucleotide (R03004, EC 3.6.1.22, 3.6.1.9). Catalysed by ectonucleotide pyrophosphatase/phosphodiesterase family member 1/3: Enpp3 (101823875), Enpp1 (101826324); NAD+ diphosphatase: Nudt12 (101829181), Nudt13 (101836482).
  NAD+ => Nicotinamide. NAD+ + H2O <=> Nicotinamide + ADP-ribose (R00102, EC 3.2.2.5, 3.2.2.6). Catalysed by ADP-ribosyl cyclase 1: Cd38 (101825392); ADP-ribosyl cyclase 2: Bst1 (101829693); ADP-ribosyltransferase 2 / NAD+ glycohydrolase: 101824175, 101839372, 121134115, 121144298; NAD(+) hydrolase SARM1: Sarm1 (101826632).
  Nicotinamide => 1-Methylnicotinamide. S-Adenosyl-L-methionine + Nicotinamide + H+ <=> S-Adenosyl-L-homocysteine + 1-Methylnicotinamide (R01269, EC 2.1.1.1). Catalysed by nicotinamide N-methyltransferase: Nnmt (101844903).
  1-Methylnicotinamide => N1-Methyl-4-pyridone-5-carboxamide. 1-Methylnicotinamide + Oxygen + H2O <=> N1-Methyl-4-pyridone-5-carboxamide + Hydrogen peroxide + H+ (R04085, EC 1.2.3.1). Catalysed by aldehyde oxidase: 101823275, 101823544, 101823809, 101842897.
  1-Methylnicotinamide => N1-Methyl-2-pyridone-5-carboxamide. 1-Methylnicotinamide + Oxygen + H2O <=> N1-Methyl-2-pyridone-5-carboxamide + Hydrogen peroxide + H+ (R08408, EC 1.2.3.1). Catalysed by aldehyde oxidase: 101823275, 101823544, 101823809, 101842897.
  NAD+ => Nicotinamide D-ribonucleotide. NAD+ + H2O <=> AMP + Nicotinamide D-ribonucleotide (R00103, EC 3.6.1.22, 3.6.1.9). Catalysed by ectonucleotide pyrophosphatase/phosphodiesterase family member 1/3: Enpp3, Enpp1; NAD+ diphosphatase: Nudt12, Nudt13.
  Nicotinamide D-ribonucleotide <=> NAD+. ATP + Nicotinamide D-ribonucleotide <=> Diphosphate + NAD+ (R00137, EC 2.7.7.1, 2.7.7.18). Catalysed by nicotinamide mononucleotide adenylyltransferase: Nmnat2, Nmnat1, Nmnat3.
  NAD+ => NADP+. ATP + NAD+ <=> ADP + NADP+ (R00104, EC 2.7.1.23). Catalysed by NAD+ kinase: Nadk (101823577), Nadk2 (101837077).
  NADP+ => Nicotinamide. NADP+ + Nicotinate <=> Nicotinamide + Nicotinic acid adenine dinucleotide phosphate (R00119, EC 2.4.99.20). Catalysed by ADP-ribosyl cyclase 1: Cd38; ADP-ribosyl cyclase 2: Bst1.
  NAD+ => Nicotinamide. NAD+ + Histone N6-acetyl-L-lysine + H2O <=> Nicotinamide + Histone-L-lysine + O-Acetyl-ADP-ribose + H+ (R10633, EC 2.3.1.286). Catalysed by NAD-dependent protein deacetylase sirtuin 1: Sirt1 (101836019); NAD-dependent protein deacetylase sirtuin 2: Sirt2 (101842575); NAD-dependent protein deacetylase sirtuin 3: Sirt3 (101841665); NAD-dependent protein deacetylase/lipoamidase sirtuin 4: Sirt4 (101826985); NAD-dependent protein deacetylase sirtuin 5: Sirt5 (101843557); NAD-dependent protein deacetylase sirtuin 6: Sirt6 (101837817); NAD-dependent protein deacetylase sirtuin 7: Sirt7 (101837321).
  NAD+ => Nicotinamide. NAD+ + Protein N6-acetyl-L-lysine + H2O <=> Nicotinamide + Protein lysine + O-Acetyl-ADP-ribose + H+ (R10634, EC 2.3.1.286). Catalysed by NAD-dependent protein deacetylase sirtuin 1: Sirt1; NAD-dependent protein deacetylase sirtuin 2: Sirt2; NAD-dependent protein deacetylase sirtuin 3: Sirt3; NAD-dependent protein deacetylase/lipoamidase sirtuin 4: Sirt4; NAD-dependent protein deacetylase sirtuin 5: Sirt5; NAD-dependent protein deacetylase sirtuin 6: Sirt6; NAD-dependent protein deacetylase sirtuin 7: Sirt7.
  NAD+ <=> NADP+. NADPH + NAD+ + H+ <=> NADP+ + NADH + H+ (R13176, EC 7.1.1.1). Catalysed by proton-translocating NAD(P)+ transhydrogenase: Nnt (101843708).
  Nicotinamide D-ribonucleotide <=> Nicotinamide. Nicotinamide D-ribonucleotide + Diphosphate <=> Nicotinamide + 5-Phospho-alpha-D-ribose 1-diphosphate (R01271, EC 2.4.2.12). Catalysed by nicotinamide phosphoribosyltransferase: Nampt (101843773).
  Nicotinamide D-ribonucleotide => Nicotinamide-beta-riboside. Nicotinamide D-ribonucleotide + H2O <=> Nicotinamide-beta-riboside + Orthophosphate (R02323, EC 3.1.3.5). Catalysed by 5'-nucleotidase: Nt5c, Nt5m, 101835181, Nt5c1a, Nt5c2; 5'-nucleotidase: Nt5e.
  Nicotinamide-beta-riboside <=> Nicotinamide. Nicotinamide-beta-riboside + Orthophosphate <=> Nicotinamide + alpha-D-Ribose 1-phosphate (R02294, EC 2.4.2.1). Catalysed by purine-nucleoside phosphorylase: Pnp.
  Nicotinamide-beta-riboside => Nicotinamide D-ribonucleotide. ATP + Nicotinamide-beta-riboside <=> ADP + Nicotinamide D-ribonucleotide (R02324, EC 2.7.1.22). Catalysed by nicotinamide/nicotinate riboside kinase: Nmrk1, Nmrk2.

## Modules complete in this genome
  NAD biosynthesis, tryptophan => quinolinate => NAD (M00912)
